2-deoxy-D-ribose 1-phosphate degradation in Pseudovirgaria hyperparasitica

Class: Carbohydrate degradation. Proteins placed by automatic annotation (unreviewed entries).

Sub-pathway: D-glyceraldehyde 3-phosphate and acetaldehyde from 2-deoxy-alpha-D-ribose 1-phosphate
Step 2 of 2: deoxyribose-phosphate aldolase (EC 4.1.2.4). Genes: EJ05DRAFT_501006 (A0A6A6W8R4)
  2-deoxy-D-ribose 5-phosphate = D-glyceraldehyde 3-phosphate + acetaldehyde [RHEA:12821]
